# Chromatin organisation > nucleosome remodeling > ISWI chromatin remodeling complexes > ISWI-CRA complex > component FHA

Organism: Brassica rapa
Source: MapMan bin assignment (PLAZA 5.0)

Genes assigned to this bin (2):
- BraA05t22826Z
- BraA09t36092Z

Identifier: 12.4.2.3.3
Parent bin: Chromatin organisation > nucleosome remodeling > ISWI chromatin remodeling complexes > ISWI-CRA complex
